Clusters of the STRING functional association network
Organism: Methanothermococcus thermolithotrophicus DSM 2095
Each line gives the genes, then the name.

GCA_000376965_00064, GCA_000376965_00383, GCA_000376965_00422, GCA_000376965_00453, GCA_000376965_00934, GCA_000376965_01315 -> Ferrous iron transport protein B, and Preribosome, large subunit precursor
GCA_000376965_00177, GCA_000376965_00423, GCA_000376965_00436, GCA_000376965_00465, GCA_000376965_00905, GCA_000376965_01535, GCA_000376965_01562 -> Preribosome, and rRNA processing
GCA_000376965_00196, GCA_000376965_00233, GCA_000376965_00246, GCA_000376965_00247, GCA_000376965_00248, GCA_000376965_00249, GCA_000376965_00250, GCA_000376965_00502, GCA_000376965_00513, GCA_000376965_00567, GCA_000376965_00572, GCA_000376965_00740, GCA_000376965_00742, GCA_000376965_00744, GCA_000376965_00746, GCA_000376965_00747, GCA_000376965_00761, GCA_000376965_00824, GCA_000376965_00842, GCA_000376965_00881, GCA_000376965_00920, GCA_000376965_00924, GCA_000376965_00933, GCA_000376965_01157, GCA_000376965_01289, GCA_000376965_01295, GCA_000376965_01299, GCA_000376965_01301, GCA_000376965_01442, GCA_000376965_01506, GCA_000376965_01571 -> Transcription, DNA-templated, and DEAD-like helicases superfamily
GCA_000376965_00196, GCA_000376965_00233, GCA_000376965_00246, GCA_000376965_00247, GCA_000376965_00248, GCA_000376965_00249, GCA_000376965_00250, GCA_000376965_00567, GCA_000376965_00572, GCA_000376965_00842, GCA_000376965_00920, GCA_000376965_00924, GCA_000376965_00933, GCA_000376965_01295, GCA_000376965_01299, GCA_000376965_01301, GCA_000376965_01442 -> RNA polymerase, and Basal transcription factors
GCA_000376965_00246, GCA_000376965_00247, GCA_000376965_00248, GCA_000376965_00249, GCA_000376965_00250, GCA_000376965_00920, GCA_000376965_00933, GCA_000376965_01295, GCA_000376965_01299, GCA_000376965_01301, GCA_000376965_01442 -> RNA polymerase
GCA_000376965_00250, GCA_000376965_00933, GCA_000376965_01299, GCA_000376965_01301, GCA_000376965_01442 -> RNA polymerase
GCA_000376965_00246, GCA_000376965_00247, GCA_000376965_00248, GCA_000376965_00249, GCA_000376965_01295 -> Nucleoside binding, and RNA polymerase Rpb1, domain 5
GCA_000376965_00502, GCA_000376965_00513, GCA_000376965_00740, GCA_000376965_00742, GCA_000376965_00744, GCA_000376965_00746, GCA_000376965_00747, GCA_000376965_00761, GCA_000376965_00824, GCA_000376965_00881, GCA_000376965_01157, GCA_000376965_01289, GCA_000376965_01506, GCA_000376965_01571 -> Mixed, incl. RNA degradation, and Beta-Casp domain
GCA_000376965_00502, GCA_000376965_00513, GCA_000376965_00746, GCA_000376965_00824, GCA_000376965_01289, GCA_000376965_01506, GCA_000376965_01571 -> Mixed, incl. DEAD-like helicases superfamily, and TPR repeat
GCA_000376965_00023, GCA_000376965_00046, GCA_000376965_00055, GCA_000376965_00172, GCA_000376965_00173, GCA_000376965_00398, GCA_000376965_00419, GCA_000376965_00486, GCA_000376965_00659, GCA_000376965_00785, GCA_000376965_00799, GCA_000376965_00918, GCA_000376965_00966, GCA_000376965_01029, GCA_000376965_01151, GCA_000376965_01172, GCA_000376965_01372, GCA_000376965_01395, GCA_000376965_01569, GCA_000376965_01700 -> Aminoacyl-tRNA biosynthesis
GCA_000376965_00023, GCA_000376965_00055, GCA_000376965_00419, GCA_000376965_00486, GCA_000376965_00785, GCA_000376965_00918, GCA_000376965_00966, GCA_000376965_01029, GCA_000376965_01151, GCA_000376965_01395 -> tRNA aminoacylation for protein translation
GCA_000376965_00486, GCA_000376965_00785, GCA_000376965_01029, GCA_000376965_01151, GCA_000376965_01395 -> Anticodon-binding domain of tRNA ligase, and tRNA synthetases class I (C) catalytic domain
GCA_000376965_00637, GCA_000376965_00800, GCA_000376965_00925, GCA_000376965_01037, GCA_000376965_01170, GCA_000376965_01539 -> Histidine biosynthesis
GCA_000376965_00172, GCA_000376965_00173, GCA_000376965_00398, GCA_000376965_00659, GCA_000376965_00799, GCA_000376965_01172 -> glutaminyl-tRNA synthase (glutamine-hydrolyzing) activity, and tRNA synthetases class II (D, K and N)
GCA_000376965_00400, GCA_000376965_00474, GCA_000376965_00484, GCA_000376965_00754, GCA_000376965_00930, GCA_000376965_00936, GCA_000376965_01199, GCA_000376965_01400 -> Chaperone, and Antigen processing-Cross presentation
